MapMan bin: Protein biosynthesis > ribosome biogenesis > large ribosomal subunit (LSU) > LSU proteome > component RPL21
Species: Panicum hallii
Database: MapMan bin assignment (PLAZA 5.0)
Identifier: 17.1.2.1.21
Parent bin: Protein biosynthesis > ribosome biogenesis > large ribosomal subunit (LSU) > LSU proteome

Genes assigned to this bin (2):
- Pahal.9G610200
- Pahal.9G202700
